Pathway: Histidine metabolism - Emys orbicularis (European pond turtle)
KEGG pathway eob00340
Organism: Emys orbicularis (European pond turtle) (Eukaryotes > Animals > Reptiles > Testudines)
Genes are placed on KEGG's reference pathway by orthology. The organism may not use every step.
Only part of this genome's gene assignments is listed here.
Class: Metabolism > Amino acid metabolism

[Histidine degradation, histidine => N-formiminoglutamate => glutamate (module M00045, partly present)]
1) L-Histidine => Urocanate. L-Histidine <=> Urocanate + Ammonia (R01168, EC 4.3.1.3). Catalysed by histidine ammonia-lyase: HAL (135886496), 135886503.
2) Urocanate => 4-Imidazolone-5-propanoate. 4-Imidazolone-5-propanoate <=> Urocanate + H2O (R02914, EC 4.2.1.49). Catalysed by urocanate hydratase: UROC1 (135881473).
3) 4-Imidazolone-5-propanoate => N-Formimino-L-glutamate. 4-Imidazolone-5-propanoate + H2O <=> N-Formimino-L-glutamate (R02288, EC 3.5.2.7). Catalysed by imidazolonepropionase: AMDHD1 (135895258).
4) N-Formimino-L-glutamate => N-Formyl-L-glutamate. Reaction R02286.
5) N-Formyl-L-glutamate => L-Glutamate. Reaction R00525.

[Further reactions]
* beta-Alanyl-N(pi)-methyl-L-histidine => N(pi)-Methyl-L-histidine. beta-Alanyl-N(pi)-methyl-L-histidine + H2O <=> beta-Alanine + N(pi)-Methyl-L-histidine (R03288, EC 3.4.13.20). Catalysed by beta-Ala-His dipeptidase: CNDP1 (135874061).
* Imidazole-4-acetaldehyde => Imidazole-4-acetate. Imidazole-4-acetaldehyde + NAD+ + H2O <=> Imidazole-4-acetate + NADH + H+ (R04065, EC 1.2.1.3). Catalysed by aldehyde dehydrogenase (NAD+): ALDH2 (135890615); aldehyde dehydrogenase family 9 member A1: ALDH9A1 (135882514); aldehyde dehydrogenase family 7 member A1: ALDH7A1 (135880033).
* Carnosine => L-Histidine. Carnosine + H2O <=> beta-Alanine + L-Histidine (R01166, EC 3.4.13.18, 3.4.13.20). Catalysed by beta-Ala-His dipeptidase: CNDP1; cytosolic nonspecific dipeptidase: CNDP2 (135874009).
* Carnosine => beta-Alanyl-N(pi)-methyl-L-histidine. S-Adenosyl-L-methionine + Carnosine <=> S-Adenosyl-L-homocysteine + beta-Alanyl-N(pi)-methyl-L-histidine (R02144, EC 2.1.1.22). Catalysed by carnosine N-methyltransferase: CARNMT1 (135880394).
